Coenzyme metabolism > prenylquinone biosynthesis > plastoquinone biosynthesis > MSBQ-methyltransferase (APG1)
Punica granatum, MapMan bin assignment (PLAZA 5.0)

Identifier: 7.8.4.2
Parent bin: Coenzyme metabolism > prenylquinone biosynthesis > plastoquinone biosynthesis

Genes assigned to this bin (1):
- PGR119G1769
